Organism: Amycolatopsis camponoti. Proteins placed by automatic annotation (unreviewed entries).

Sub-pathway: cob(II)yrinate a,c-diamide from precorrin-2 (aerobic route)
Step 9 of 10: hydrogenobyrinic acid a,c-diamide synthase (glutamine-hydrolyzing) (EC 6.3.5.9). Genes: cobB (AA23TX_01402, A0A6I8LH16)
  hydrogenobyrinate + 2 L-glutamine + 2 ATP + 2 H2O = hydrogenobyrinate a,c-diamide + 2 L-glutamate + 2 ADP + 2 phosphate + 2 H(+) [RHEA:12544]

Sub-pathway: adenosylcobalamin from cob(II)yrinate a,c-diamide
Step 2 of 7: corrinoid adenosyltransferase (EC 2.5.1.17). Genes: AA23TX_00874 (A0A6I8LFK8)
  2 cob(II)yrinate a,c diamide + reduced [electron-transfer flavoprotein] + 2 ATP = 2 adenosylcob(III)yrinate a,c-diamide + 2 triphosphate + oxidized [electron-transfer flavoprotein] + 3 H(+) [RHEA:11528]
  2 cob(II)alamin + reduced [electron-transfer flavoprotein] + 2 ATP = 2 adenosylcob(III)alamin + 2 triphosphate + oxidized [electron-transfer flavoprotein] + 3 H(+) [RHEA:28671]
Step 5 of 7: adenosylcobinamide-phosphate guanylyltransferase (EC 2.7.7.62); adenosylcobinamide kinase (EC 2.7.1.156). Genes: AA23TX_01408 (A0A6I8LK84)
  adenosylcob(III)inamide phosphate + GTP + H(+) = adenosylcob(III)inamide-GDP + diphosphate [RHEA:22712]
  adenosylcob(III)inamide + GTP = adenosylcob(III)inamide phosphate + GDP + H(+) [RHEA:15765]
  adenosylcob(III)inamide + ATP = adenosylcob(III)inamide phosphate + ADP + H(+) [RHEA:15769]
Step 7 of 7: adenosylcobinamide-GDP ribazoletransferase (EC 2.7.8.26). Genes: cobS (AA23TX_01406, A0A6I8LKV9)
  alpha-ribazole 5'-phosphate + adenosylcob(III)inamide-GDP = adenosylcob(III)alamin 5'-phosphate + GMP + H(+) [RHEA:23560]
  alpha-ribazole + adenosylcob(III)inamide-GDP = adenosylcob(III)alamin + GMP + H(+) [RHEA:16049]

Not placed at a step:
Other members. Genes: AA23TX_01395 (A0A6I8LFZ7), AA23TX_01391 (A0A6I8LHC8), AA23TX_01399 (A0A6I8LJ41), cobD (AA23TX_01409, A0A6I8LJ49), AA23TX_01397 (A0A6I8LLD6), AA23TX_01390 (A0A6I8LMI7), cobQ (AA23TX_01410, A0A6I8LMK8), AA23TX_07804 (A0A6I8M1Y3), cobD (AA23TX_09574, A0A6I8M7F6)

Pathway: adenosylcobalamin biosynthesis (cofactor biosynthesis) in Amycolatopsis camponoti.
